Protein homeostasis > autophagy > phagophore expansion > ATG8/12-activating E1 protein (ATG7)
Populus trichocarpa, MapMan bin assignment (PLAZA 5.0)

Identifier: 19.3.3.2
Parent bin: Protein homeostasis > autophagy > phagophore expansion

Genes assigned to this bin (1):
- LOC7470216 (ubiquitin-like modifier-activating enzyme atg7)
